phospholipid desaturation

Organism: Trifolium pratense
Source: RedcloverCyc enzyme list, placed on PMN pathways by enzyme name (computationally predicted pathway/genome database)

Identifier: PWY-762
Synonyms: fatty acid desaturation; polyunsaturated phospholipid biosynthesis
Pathway class: Phospholipid Biosynthesis
Evidence in the reference record: experimental
References: PMID 10677432

Summary (from the reference record of this pathway):
Fatty acids constitute a major component of plant membranes in the form of glycerolipids, mainly phosphoglycerolipids and glycosylglycerolipids. The majority of them have C16 or C18 carbon chains and are attached to the sn-1 and sn-2 positions of the glycerol backbone. In Arabidopsis, the major fatty acids are C16:0, C16:1, C16:2, C16:3, C18:1, C18:2, and C18:3. Unsaturated fatty acids are significant to membrane functions such as photosynthesis and cold tolerance. C16:3 and C18:3 together make up more than 90% of the fatty acid content of monogalactosyldiacylglycerol (MGDG), a major glycosylglycerolipid of leaf chloroplast membranes. C18:1 is desaturated from C18:0 in the form of stearoyl-ACP (oleate biosynthesis I (plants)) and is subsequently incorporated into glycerolipids. The rest of the unsaturated fatty acids, C16:1, C16:2, C16:3, C18:2 and C18:3, on the other hand, are desaturated from C16:0 or C18:1 after C16:0 and C18:1 are incorporated into glycerolipids. These latter desaturation processes are catalyzed by membrane-bound fatty acid desaturases, and occur in chloroplasts and ER. Fatty acid desaturation is best studied in Arabidopsis using desaturase mutants. The desaturation of phosphatidylglycerol occurs in the chloroplast, and the desaturation of phosphatidylcholine occurs in the ER. Note that desaturation occurs on both sn-1 and sn-2 acyl chains, and that the order of the desaturation steps on one chain versus the other is not known. Here, all the possible steps are presented.

Reactions in order:
1. 1-oleoyl-2-oleoyl-phosphatidylcholine + dioxygen + 2 ferrocytochrome b5 + 2 H+ => 1-linoleoyl-2-oleoyl-phosphatidylcholine + 2 H2O + 2 ferricytochrome b5 (EC 1.14.19.22; RXN-8320)
   no enzyme is linked to this step in the database
2. 1-linoleoyl-2-oleoyl-phosphatidylcholine + dioxygen + 2 ferrocytochrome b5 + 2 H+ => 1-α-linolenoyl-2-oleoyl-phosphatidylcholine + 2 H2O + 2 ferricytochrome b5 (EC 1.14.19.25; RXN-8321)
   no enzyme is linked to this step in the database
3. 1-α-linolenoyl-2-oleoyl-phosphatidylcholine + dioxygen + 2 ferrocytochrome b5 + 2 H+ => 1-α-linolenoyl-2-linoleoyl-phosphatidylcholine + 2 H2O + 2 ferricytochrome b5 (EC 1.14.19.22; RXN-8330)
   no enzyme is linked to this step in the database
4. 1-oleoyl-2-oleoyl-phosphatidylcholine + dioxygen + 2 ferrocytochrome b5 + 2 H+ => 1-oleoyl-2-linoleoyl-phosphatidylcholine + 2 H2O + 2 ferricytochrome b5 (EC 1.14.19.22; RXN-8327)
   no enzyme is linked to this step in the database
5. 1-oleoyl-2-linoleoyl-phosphatidylcholine + dioxygen + 2 ferrocytochrome b5 + 2 H+ => 1-linoleoyl-2-linoleoyl-phosphatidylcholine + 2 H2O + 2 ferricytochrome b5 (EC 1.14.19.22; RXN-8322)
   no enzyme is linked to this step in the database
6. 1-linoleoyl-2-linoleoyl-phosphatidylcholine + dioxygen + 2 ferrocytochrome b5 + 2 H+ => 1-α-linolenoyl-2-linoleoyl-phosphatidylcholine + 2 H2O + 2 ferricytochrome b5 (EC 1.14.19.25; RXN-8323)
   no enzyme is linked to this step in the database
7. 1-α-linolenoyl-2-linoleoyl-phosphatidylcholine + dioxygen + 2 ferrocytochrome b5 + 2 H+ => 1-α-linolenoyl-2-α-linolenoyl-phosphatidylcholine + 2 H2O + 2 ferricytochrome b5 (EC 1.14.19.25; RXN-8331)
   no enzyme is linked to this step in the database
   follows step 3
8. 1-oleoyl-2-linoleoyl-phosphatidylcholine + dioxygen + 2 ferrocytochrome b5 + 2 H+ => 1-oleoyl-2-α-linolenoyl-phosphatidylcholine + 2 H2O + 2 ferricytochrome b5 (EC 1.14.19.25; RXN-8326)
   no enzyme is linked to this step in the database
   follows step 4
9. 1-oleoyl-2-α-linolenoyl-phosphatidylcholine + dioxygen + 2 ferrocytochrome b5 + 2 H+ => 1-linoleoyl-2-α-linolenoyl-phosphatidylcholine + 2 H2O + 2 ferricytochrome b5 (EC 1.14.19.22; RXN-8324)
   no enzyme is linked to this step in the database
10. 1-linoleoyl-2-oleoyl-phosphatidylcholine + dioxygen + 2 ferrocytochrome b5 + 2 H+ => 1-linoleoyl-2-linoleoyl-phosphatidylcholine + 2 H2O + 2 ferricytochrome b5 (EC 1.14.19.22; RXN-8328)
   no enzyme is linked to this step in the database
   follows step 1
11. 1-linoleoyl-2-linoleoyl-phosphatidylcholine + dioxygen + 2 ferrocytochrome b5 + 2 H+ => 1-linoleoyl-2-α-linolenoyl-phosphatidylcholine + 2 H2O + 2 ferricytochrome b5 (EC 1.14.19.25; RXN-8329)
   no enzyme is linked to this step in the database
   follows step 5
12. 1-linoleoyl-2-α-linolenoyl-phosphatidylcholine + dioxygen + 2 ferrocytochrome b5 + 2 H+ => 1-α-linolenoyl-2-α-linolenoyl-phosphatidylcholine + 2 H2O + 2 ferricytochrome b5 (EC 1.14.19.25; RXN-8325)
   no enzyme is linked to this step in the database
   follows step 9
13. 1-oleoyl-2-palmitoyl-phosphatidylglycerol + dioxygen + 2 reduced ferredoxin [iron-sulfur] cluster + 2 H+ => 1-linoleoyl-2-palmitoyl-phosphatidylglycerol + 2 H2O + 2 oxidized ferredoxin [iron-sulfur] cluster (EC 1.14.19.23; RXN-8316)
   enzyme: 1-18:1-2-16:0-phosphatidylglycerol desaturase, encoded by TP57577_TGAC_V2_GENE16574
14. 1-linoleoyl-2-palmitoyl-phosphatidylglycerol + dioxygen + 2 reduced ferredoxin [iron-sulfur] cluster + 2 H+ => 1-α-linolenoyl-2-palmitoyl-phosphatidylglycerol + 2 H2O + 2 oxidized ferredoxin [iron-sulfur] cluster (EC 1.14.19.35; RXN-8317)
   enzyme: 1-18:2-2-16:0-phosphatidylglycerol desaturase, encoded by TP57577_TGAC_V2_GENE16574
15. 1-α-linolenoyl-2-palmitoyl-phosphatidylglycerol + dioxygen + 2 reduced ferredoxin [iron-sulfur] cluster + 2 H+ => 1-α-linolenoyl-2-(3E)-hexadecenoyl-phosphatidylglycerol + 2 H2O + 2 oxidized ferredoxin [iron-sulfur] cluster (EC 1.14.19.43; RXN-8319)
   enzyme: 1-18:3-2-16:0-phosphatidylglycerol desaturase, encoded by TP57577_TGAC_V2_GENE16574
16. 1-oleoyl-2-palmitoyl-phosphatidylglycerol + dioxygen + 2 reduced ferredoxin [iron-sulfur] cluster + 2 H+ => 1-oleoyl-2-(3E)-hexadecenoyl-phosphatidylglycerol + 2 H2O + 2 oxidized ferredoxin [iron-sulfur] cluster (EC 1.14.19.43; RXN-1725)
   enzyme: 1-18:1-2-16:0-phosphatidylglycerol desaturase, encoded by TP57577_TGAC_V2_GENE16574
17. 1-oleoyl-2-(3E)-hexadecenoyl-phosphatidylglycerol + dioxygen + 2 reduced ferredoxin [iron-sulfur] cluster + 2 H+ => 1-linoleoyl-2-(3E)-hexadecenoyl-phosphatidylglycerol + 2 H2O + 2 oxidized ferredoxin [iron-sulfur] cluster (EC 1.14.19.23; RXN-1726)
   no enzyme is linked to this step in the database
18. 1-linoleoyl-2-palmitoyl-phosphatidylglycerol + dioxygen + 2 reduced ferredoxin [iron-sulfur] cluster + 2 H+ => 1-linoleoyl-2-(3E)-hexadecenoyl-phosphatidylglycerol + 2 H2O + 2 oxidized ferredoxin [iron-sulfur] cluster (EC 1.14.19.43; RXN-8318)
   enzyme: 1-18:2-2-16:0-phosphatidylglycerol desaturase, encoded by TP57577_TGAC_V2_GENE16574
   follows step 13
19. 1-linoleoyl-2-(3E)-hexadecenoyl-phosphatidylglycerol + dioxygen + 2 reduced ferredoxin [iron-sulfur] cluster + 2 H+ => 1-α-linolenoyl-2-(3E)-hexadecenoyl-phosphatidylglycerol + 2 H2O + 2 oxidized ferredoxin [iron-sulfur] cluster (EC 1.14.19.35; RXN-1727)
   no enzyme is linked to this step in the database
   follows step 17
20. 1-palmitoyl-2-oleoyl-phosphatidylcholine + dioxygen + 2 ferrocytochrome b5 + 2 H+ => 1-palmitoyl-2-linoleoyl-phosphatidylcholine + 2 H2O + 2 ferricytochrome b5 (EC 1.14.19.22; RXN-8360)
   no enzyme is linked to this step in the database
21. 1-palmitoyl-2-linoleoyl-phosphatidylcholine + dioxygen + 2 ferrocytochrome b5 + 2 H+ => 1-palmitoyl-2-α-linolenoyl-phosphatidylcholine + 2 H2O + 2 ferricytochrome b5 (EC 1.14.19.25; RXN-8361)
   no enzyme is linked to this step in the database

Genes (1): TP57577_TGAC_V2_GENE16574
